AGORA2 Alistipes timonensis ERR2221390: Exchange/demand reaction
Organism: Alistipes timonensis ERR2221390
76 reactions and 101 genes.

1. Demand for ATP, Cytosolic
   ATP + H2O → ADP + H+ + phosphate  (cytosol)

2. DNA replication
   → DNA replication  (cytosol)
   Genes: ERR2221390.contigs.RAST.CDS.2335 and (ERR2221390.contigs.RAST.CDS.2232 or ERR2221390.contigs.RAST.CDS.3519) and ERR2221390.contigs.RAST.CDS.1265 and ERR2221390.contigs.RAST.CDS.2996 and ERR2221390.contigs.RAST.CDS.774 and ERR2221390.contigs.RAST.CDS.2336 and ERR2221390.contigs.RAST.CDS.2011 and unknown genes and ERR2221390.contigs.RAST.CDS.3201 and ERR2221390.contigs.RAST.CDS.1953 and unknown gene and (ERR2221390.contigs.RAST.CDS.951 or ERR2221390.contigs.RAST.CDS.353 or ERR2221390.contigs.RAST.CDS.1838 or ERR2221390.contigs.RAST.CDS.593) and (ERR2221390.contigs.RAST.CDS.2689 or ERR2221390.contigs.RAST.CDS.3154 or ERR2221390.contigs.RAST.CDS.2692) and ERR2221390.contigs.RAST.CDS.2344 and ERR2221390.contigs.RAST.CDS.991 and ERR2221390.contigs.RAST.CDS.3165 and unknown gene and ERR2221390.contigs.RAST.CDS.2438 and unknown genes and ERR2221390.contigs.RAST.CDS.1967 and unknown gene

3. Protein biosynthesis
   → Protein biosynthesis  (cytosol)
   Genes: ERR2221390.contigs.RAST.CDS.381 and ERR2221390.contigs.RAST.CDS.1146 and unknown gene and ERR2221390.contigs.RAST.CDS.1891 and unknown gene and ERR2221390.contigs.RAST.CDS.3581 and ERR2221390.contigs.RAST.CDS.2826 and ERR2221390.contigs.RAST.CDS.1912 and ERR2221390.contigs.RAST.CDS.1889 and ERR2221390.contigs.RAST.CDS.1896 and unknown gene and ERR2221390.contigs.RAST.CDS.440 and ERR2221390.contigs.RAST.CDS.2369 and ERR2221390.contigs.RAST.CDS.3593 and ERR2221390.contigs.RAST.CDS.3042 and ERR2221390.contigs.RAST.CDS.2375 and ERR2221390.contigs.RAST.CDS.1897 and ERR2221390.contigs.RAST.CDS.1910 and ERR2221390.contigs.RAST.CDS.1881 and ERR2221390.contigs.RAST.CDS.783 and ERR2221390.contigs.RAST.CDS.3579 and ERR2221390.contigs.RAST.CDS.859 and ERR2221390.contigs.RAST.CDS.1909 and ERR2221390.contigs.RAST.CDS.391 and ERR2221390.contigs.RAST.CDS.1893 and ERR2221390.contigs.RAST.CDS.1141 and ERR2221390.contigs.RAST.CDS.1883 and ERR2221390.contigs.RAST.CDS.1086 and ERR2221390.contigs.RAST.CDS.2576 and ERR2221390.contigs.RAST.CDS.860 and ERR2221390.contigs.RAST.CDS.1386 and ERR2221390.contigs.RAST.CDS.1888 and ERR2221390.contigs.RAST.CDS.1882 and ERR2221390.contigs.RAST.CDS.1902 and ERR2221390.contigs.RAST.CDS.1068 and ERR2221390.contigs.RAST.CDS.2824 and ERR2221390.contigs.RAST.CDS.1901 and ERR2221390.contigs.RAST.CDS.1133 and ERR2221390.contigs.RAST.CDS.1942 and ERR2221390.contigs.RAST.CDS.3121 and ERR2221390.contigs.RAST.CDS.3580 and ERR2221390.contigs.RAST.CDS.3276 and ERR2221390.contigs.RAST.CDS.1903 and ERR2221390.contigs.RAST.CDS.1878 and ERR2221390.contigs.RAST.CDS.390 and ERR2221390.contigs.RAST.CDS.1892 and ERR2221390.contigs.RAST.CDS.1887 and ERR2221390.contigs.RAST.CDS.503 and ERR2221390.contigs.RAST.CDS.2615 and ERR2221390.contigs.RAST.CDS.1866 and ERR2221390.contigs.RAST.CDS.1154 and ERR2221390.contigs.RAST.CDS.1899 and ERR2221390.contigs.RAST.CDS.1906 and ERR2221390.contigs.RAST.CDS.504 and ERR2221390.contigs.RAST.CDS.1907 and ERR2221390.contigs.RAST.CDS.1880 and unknown gene and ERR2221390.contigs.RAST.CDS.1898 and ERR2221390.contigs.RAST.CDS.1191 and ERR2221390.contigs.RAST.CDS.1078 and ERR2221390.contigs.RAST.CDS.389 and ERR2221390.contigs.RAST.CDS.1890 and ERR2221390.contigs.RAST.CDS.417 and ERR2221390.contigs.RAST.CDS.2977 and unknown gene and ERR2221390.contigs.RAST.CDS.1905 and ERR2221390.contigs.RAST.CDS.1900 and ERR2221390.contigs.RAST.CDS.1895 and ERR2221390.contigs.RAST.CDS.1264 and ERR2221390.contigs.RAST.CDS.2838 and ERR2221390.contigs.RAST.CDS.773 and ERR2221390.contigs.RAST.CDS.1904 and ERR2221390.contigs.RAST.CDS.3147 and ERR2221390.contigs.RAST.CDS.1894 and ERR2221390.contigs.RAST.CDS.441 and ERR2221390.contigs.RAST.CDS.2825 and unknown gene

4. RNA transcription
   → RNA transcription  (cytosol)
   Genes: unknown genes and ERR2221390.contigs.RAST.CDS.393 and ERR2221390.contigs.RAST.CDS.100 and ERR2221390.contigs.RAST.CDS.1980 and ERR2221390.contigs.RAST.CDS.897 and unknown genes and ERR2221390.contigs.RAST.CDS.140 and unknown gene and ERR2221390.contigs.RAST.CDS.392 and ERR2221390.contigs.RAST.CDS.1879 and ERR2221390.contigs.RAST.CDS.1053

Boundary reactions, cytosol, leaves the system: 5-deoxyribose.

Boundary reactions, extracellular space, both ways: meso-2,6-Diaminoheptanedioate; 2-Oxobutanoate; Acetate; Adenosine; Adenosylcobalamin; L-arginine; calcium(2+); Cob(I)alamin; Cob(II)alamin; Cadmium; Citrate; Chloride; Carbon dioxide; Co2+; chromate; Cu2+; Cytidine; 2-deoxyadenosine; Deoxycytidine; Deoxyguanosine; Deoxyinosine; Deoxyuridine; Fe2+; Fe3+; Folate; Formate; Fumarate; D-Galacturonate; D-glucose; D-glucuronate; Glycerol; Glycerol 3-phosphate; Guanosine; Oxidized glutathione; proton; Water; Hg2+; Indole; Inosine; potassium; D-lactate; L-leucine; L-Methionine Sulfoxide; magnesium; Mn2+; Menaquinone 7; Sodium; Nicotinate; Ammonium; O2; octadecanoate (n-C18:0); Lead; Protoheme; hydrogenphosphate; Diphosphate; Putrescine; Riboflavin; L-Rhamnose; L-serine; Siroheme; sulfate; Spermidine; Succinate; Thiamin; Thymidine; L-tryptophan; tetradecanoate (n-C14:0); Uridine; aldehydo-D-xylose; Zinc.

Boundary reactions, cytosol, both ways: Produced biomass.

Genes: ERR2221390.contigs.RAST.CDS.2335, ERR2221390.contigs.RAST.CDS.2232, ERR2221390.contigs.RAST.CDS.3519, ERR2221390.contigs.RAST.CDS.1265, ERR2221390.contigs.RAST.CDS.2996, ERR2221390.contigs.RAST.CDS.774, ERR2221390.contigs.RAST.CDS.2336, ERR2221390.contigs.RAST.CDS.2011, ERR2221390.contigs.RAST.CDS.3201, ERR2221390.contigs.RAST.CDS.1953, ERR2221390.contigs.RAST.CDS.951, ERR2221390.contigs.RAST.CDS.353, ERR2221390.contigs.RAST.CDS.1838, ERR2221390.contigs.RAST.CDS.593, ERR2221390.contigs.RAST.CDS.2689, ERR2221390.contigs.RAST.CDS.3154, ERR2221390.contigs.RAST.CDS.2692, ERR2221390.contigs.RAST.CDS.2344, ERR2221390.contigs.RAST.CDS.991, ERR2221390.contigs.RAST.CDS.3165, ERR2221390.contigs.RAST.CDS.2438, ERR2221390.contigs.RAST.CDS.1967, ERR2221390.contigs.RAST.CDS.381, ERR2221390.contigs.RAST.CDS.1146, ERR2221390.contigs.RAST.CDS.1891, ERR2221390.contigs.RAST.CDS.3581, ERR2221390.contigs.RAST.CDS.2826, ERR2221390.contigs.RAST.CDS.1912, ERR2221390.contigs.RAST.CDS.1889, ERR2221390.contigs.RAST.CDS.1896, ERR2221390.contigs.RAST.CDS.440, ERR2221390.contigs.RAST.CDS.2369, ERR2221390.contigs.RAST.CDS.3593, ERR2221390.contigs.RAST.CDS.3042, ERR2221390.contigs.RAST.CDS.2375, ERR2221390.contigs.RAST.CDS.1897, ERR2221390.contigs.RAST.CDS.1910, ERR2221390.contigs.RAST.CDS.1881, ERR2221390.contigs.RAST.CDS.783, ERR2221390.contigs.RAST.CDS.3579, ERR2221390.contigs.RAST.CDS.859, ERR2221390.contigs.RAST.CDS.1909, ERR2221390.contigs.RAST.CDS.391, ERR2221390.contigs.RAST.CDS.1893, ERR2221390.contigs.RAST.CDS.1141, ERR2221390.contigs.RAST.CDS.1883, ERR2221390.contigs.RAST.CDS.1086, ERR2221390.contigs.RAST.CDS.2576, ERR2221390.contigs.RAST.CDS.860, ERR2221390.contigs.RAST.CDS.1386, ERR2221390.contigs.RAST.CDS.1888, ERR2221390.contigs.RAST.CDS.1882, ERR2221390.contigs.RAST.CDS.1902, ERR2221390.contigs.RAST.CDS.1068, ERR2221390.contigs.RAST.CDS.2824, ERR2221390.contigs.RAST.CDS.1901, ERR2221390.contigs.RAST.CDS.1133, ERR2221390.contigs.RAST.CDS.1942, ERR2221390.contigs.RAST.CDS.3121, ERR2221390.contigs.RAST.CDS.3580, ERR2221390.contigs.RAST.CDS.3276, ERR2221390.contigs.RAST.CDS.1903, ERR2221390.contigs.RAST.CDS.1878, ERR2221390.contigs.RAST.CDS.390, ERR2221390.contigs.RAST.CDS.1892, ERR2221390.contigs.RAST.CDS.1887, ERR2221390.contigs.RAST.CDS.503, ERR2221390.contigs.RAST.CDS.2615, ERR2221390.contigs.RAST.CDS.1866, ERR2221390.contigs.RAST.CDS.1154, ERR2221390.contigs.RAST.CDS.1899, ERR2221390.contigs.RAST.CDS.1906, ERR2221390.contigs.RAST.CDS.504, ERR2221390.contigs.RAST.CDS.1907, ERR2221390.contigs.RAST.CDS.1880, ERR2221390.contigs.RAST.CDS.1898, ERR2221390.contigs.RAST.CDS.1191, ERR2221390.contigs.RAST.CDS.1078, ERR2221390.contigs.RAST.CDS.389, ERR2221390.contigs.RAST.CDS.1890, ERR2221390.contigs.RAST.CDS.417, ERR2221390.contigs.RAST.CDS.2977, ERR2221390.contigs.RAST.CDS.1905, ERR2221390.contigs.RAST.CDS.1900, ERR2221390.contigs.RAST.CDS.1895, ERR2221390.contigs.RAST.CDS.1264, ERR2221390.contigs.RAST.CDS.2838, ERR2221390.contigs.RAST.CDS.773, ERR2221390.contigs.RAST.CDS.1904, ERR2221390.contigs.RAST.CDS.3147, ERR2221390.contigs.RAST.CDS.1894, ERR2221390.contigs.RAST.CDS.441, ERR2221390.contigs.RAST.CDS.2825, ERR2221390.contigs.RAST.CDS.393, ERR2221390.contigs.RAST.CDS.100, ERR2221390.contigs.RAST.CDS.1980, ERR2221390.contigs.RAST.CDS.897, ERR2221390.contigs.RAST.CDS.140, ERR2221390.contigs.RAST.CDS.392, ERR2221390.contigs.RAST.CDS.1879, ERR2221390.contigs.RAST.CDS.1053